Protein biosynthesis > translation initiation > Pre-Initiation Complex (PIC) module > eIF3 mRNA-to-PIC binding complex > component eIF3h
Actinidia chinensis, MapMan bin assignment (PLAZA 5.0)

Identifier: 17.4.1.3.8
Parent bin: Protein biosynthesis > translation initiation > Pre-Initiation Complex (PIC) module > eIF3 mRNA-to-PIC binding complex

Genes assigned to this bin (2):
- Actinidia32962
- Actinidia35924
